UMP biosynthesis via salvage pathway in Achromobacter agilis

Class: Pyrimidine metabolism. Proteins placed by automatic annotation (unreviewed entries).

Sub-pathway: UMP from uracil
Step 1 of 1: uracil phosphoribosyltransferase (EC 2.4.2.9). Genes: upp (AGI3411_05733, A0A446CY64)
  UMP + diphosphate = 5-phospho-alpha-D-ribose 1-diphosphate + uracil [RHEA:13017]
